A KEGG organism pathway
Organism: Daucus carota (carrot) (Eukaryotes > Plants > Eudicots > Parsley family)
The steps and any description are KEGG's general ones. This genome's genes are matched to them by orthology.

[Genes]
108220524: 5-formyltetrahydrofolate cyclo-ligase, mitochondrial [K01934; EC 6.3.3.2]
108192398: ABC transporter G family member 6 [K05681]
108195488: ABC transporter G family member 23 [K05681]
108196792: ABC transporter G family member 21 [K05681]
108199909: ABC transporter G family member STR [K05681]
108199935: ABC transporter G family member 1 [K05681]
108200326: ABC transporter G family member 15 [K05681]
108201911: ABC transporter G family member 14 [K05681]
108201949: ABC transporter G family member 15 [K05681]
108202587: ABC transporter G family member 1 [K05681]
108205010: ABC transporter G family member 1 [K05681]
108205179: ABC transporter G family member 25 [K05681]
108209406: ABC transporter G family member 7 isoform X1 [K05681]
108210995: ABC transporter G family member 8 [K05681]
108211494: ABC transporter G family member 10 [K05681]
108212224: ABC transporter G family member 14 [K05681]
108214607: ABC transporter G family member 11 [K05681]
108216826: ABC transporter G family member 6 [K05681]
108217501: ABC transporter G family member 9 [K05681]
108218405: ABC transporter G family member 11 [K05681]
108219048: ABC transporter G family member 5 [K05681]
108220389: ABC transporter G family member 1 [K05681]
108222730: ABC transporter G family member 26 [K05681]
108223839: ABC transporter G family member 10 [K05681]
108226163: ABC transporter G family member STR2 [K05681]
108226913: ABC transporter G family member 15 isoform X2 [K05681]
108227288: ABC transporter G family member 22 isoform X1 [K05681]
108196333: folylpolyglutamate synthase isoform X1 [K01930; EC 6.3.2.17]
108227395: folylpolyglutamate synthase isoform X1 [K01930; EC 6.3.2.17]
108196459: serine hydroxymethyltransferase 1, mitochondrial [K00600; EC 2.1.2.1]
108203690: serine hydroxymethyltransferase 3, chloroplastic [K00600; EC 2.1.2.1]
108204590: serine hydroxymethyltransferase 7 [K00600; EC 2.1.2.1]
108209298: serine hydroxymethyltransferase 4 [K00600; EC 2.1.2.1]
108209512: serine hydroxymethyltransferase 3, chloroplastic [K00600; EC 2.1.2.1]
108219201: serine hydroxymethyltransferase, mitochondrial [K00600; EC 2.1.2.1]
135146744: serine hydroxymethyltransferase 4-like [K00600; EC 2.1.2.1]
108196489: homocysteine S-methyltransferase 1-like [K00547; EC 2.1.1.10]
108196490: homocysteine S-methyltransferase 1-like isoform X1 [K00547; EC 2.1.1.10]
108201858: homocysteine S-methyltransferase 2 [K00547; EC 2.1.1.10]
108205005: homocysteine S-methyltransferase 2 [K00547; EC 2.1.1.10]
108214497: ABC transporter

The pathway described above: Folate transport and metabolism - Daucus carota (carrot)
KEGG pathway dcr04981
Class: Organismal Systems > Digestive system
